Organism: Glycine max
Source: MapMan bin assignment (MapMan store resource 533)

Genes assigned to this bin (5):
HSF-02, HSF-04, HSF-17, HSF-24, HSF-33

MapMan bin: External stimuli response > temperature > heat response > transcriptional regulator (HsfA1)
Identifier: 26.4.2.1
Parent bin: External stimuli response > temperature > heat response
